# Sulfur relay system - Candidatus Liberibacter asiaticus psy62
KEGG pathway las04122
Organism: Candidatus Liberibacter asiaticus psy62 (Prokaryotes > Bacteria > Alphaproteobacteria > Liberibacter)
Derived from the reference map by orthology, which does not show that the pathway is active here.
Class: Genetic Information Processing > Folding, sorting and degradation

[Genes]
- CLIBASIA_04965: putative pyridoxal-phosphate-dependent aminotransferase protein [K04487; EC 2.8.1.7]
- mnmA (CLIBASIA_00160): tRNA-specific 2-thiouridylase MnmA [K00566; EC 2.8.1.13]
